Organism: Fragaria vesca
Source: MapMan bin assignment (PLAZA 5.0)

N-degron pathways (30):
FvH4_5g32270 FvH4_7g24330 FvH4_5g36720 FvH4_4g00570 FvH4_3g28860 FvH4_7g14730 FvH4_6g13660 FvH4_6g27560 FvH4_5g13010 FvH4_5g05040 FvH4_6g35920 FvH4_6g51520 FvH4_2g11060 FvH4_2g04251 FvH4_7g00170 FvH4_6g23850 FvH4_6g13220 FvH4_6g49150 FvH4_3g04570 FvH4_2g05730 FvH4_2g19100 FvH4_6g38890 FvH4_6g18200 FvH4_6g14210 FvH4_4g19560
FvH4_1g18890 FvH4_2g20200 FvH4_7g20680 FvH4_5g02750 FvH4_3g21160

Conjugation (486):
FvH4_1g00010, FvH4_1g00430, FvH4_1g00760, FvH4_1g01850, FvH4_1g02260, FvH4_1g02780, FvH4_1g03000, FvH4_1g04511, FvH4_1g04521, FvH4_1g05750, FvH4_1g08250, FvH4_1g08281, FvH4_1g09021, FvH4_1g09420, FvH4_1g09451, FvH4_1g09452, FvH4_1g09454, FvH4_1g09490, FvH4_1g09500, FvH4_1g09510, FvH4_1g10140, FvH4_1g11120, FvH4_1g11300, FvH4_1g11320, FvH4_1g12300,
FvH4_1g13090, FvH4_1g13150, FvH4_1g13860, FvH4_1g14060, FvH4_1g14110, FvH4_1g14250, FvH4_1g14310, FvH4_1g15850, FvH4_1g16240, FvH4_1g16390, FvH4_1g16660, FvH4_1g16700, FvH4_1g17050, FvH4_1g17280, FvH4_1g17440, FvH4_1g17510, FvH4_1g17560, FvH4_1g17570, FvH4_1g17581, FvH4_1g18010, FvH4_1g18470, FvH4_1g18480, FvH4_1g19570, FvH4_1g19580, FvH4_1g19910,
FvH4_1g19960, FvH4_1g20110, FvH4_1g20164, FvH4_1g20200, FvH4_1g20520, FvH4_1g22270, FvH4_1g22290, FvH4_1g23480, FvH4_1g24000, FvH4_1g24670, FvH4_1g25030, FvH4_1g25200, FvH4_1g27190, FvH4_1g27530, FvH4_1g28561, FvH4_1g29100, FvH4_1g29150, FvH4_1g29560, FvH4_1g29930, FvH4_2g00300, FvH4_2g01070, FvH4_2g01240, FvH4_2g01290, FvH4_2g01610, FvH4_2g01621,
FvH4_2g01630, FvH4_2g03310, FvH4_2g03850, FvH4_2g04110, FvH4_2g04470, FvH4_2g04471, FvH4_2g04620, FvH4_2g05250, FvH4_2g05790, FvH4_2g05820, FvH4_2g07470, FvH4_2g07840, FvH4_2g07980, FvH4_2g08010, FvH4_2g08220, FvH4_2g08290, FvH4_2g09750, FvH4_2g14090, FvH4_2g14260, FvH4_2g15180, FvH4_2g15750, FvH4_2g15790, FvH4_2g16840, FvH4_2g17740, FvH4_2g18060,
FvH4_2g18070, FvH4_2g18770, FvH4_2g19060, FvH4_2g20281, FvH4_2g20290, FvH4_2g20440, FvH4_2g21330, FvH4_2g22510, FvH4_2g23890, FvH4_2g23930, FvH4_2g24040, FvH4_2g24080, FvH4_2g24221, FvH4_2g24930, FvH4_2g24980, FvH4_2g25090, FvH4_2g25940, FvH4_2g26290, FvH4_2g26390, FvH4_2g27041, FvH4_2g27090, FvH4_2g27450, FvH4_2g28021, FvH4_2g30130, FvH4_2g32810,
FvH4_2g33740, FvH4_2g33980, FvH4_2g34090, FvH4_2g36710, FvH4_2g36760, FvH4_2g37370, FvH4_2g38100, FvH4_2g38280, FvH4_2g38690, FvH4_2g38770, FvH4_2g39250, FvH4_2g40180, FvH4_2g40311, FvH4_2g40351, FvH4_2g40390, FvH4_2g40440, FvH4_2g40460, FvH4_2g40470, FvH4_2g41451, FvH4_3g00870, FvH4_3g00910, FvH4_3g01260, FvH4_3g02641, FvH4_3g03010, FvH4_3g03940,
FvH4_3g03990, FvH4_3g04020, FvH4_3g04920, FvH4_3g05230, FvH4_3g05480, FvH4_3g07220, FvH4_3g07431, FvH4_3g08230, FvH4_3g09330, FvH4_3g09700, FvH4_3g10414, FvH4_3g11640, FvH4_3g12010, FvH4_3g12030, FvH4_3g12960, FvH4_3g13940, FvH4_3g14701, FvH4_3g14710, FvH4_3g14720, FvH4_3g14730, FvH4_3g14952, FvH4_3g14954, FvH4_3g15350, FvH4_3g15670, FvH4_3g15782,
FvH4_3g15810, FvH4_3g16610, FvH4_3g18082, FvH4_3g18231, FvH4_3g18500, FvH4_3g18860, FvH4_3g18911, FvH4_3g18972, FvH4_3g19090, FvH4_3g19151, FvH4_3g19260, FvH4_3g19920, FvH4_3g20120, FvH4_3g21570, FvH4_3g21751, FvH4_3g21853, FvH4_3g22682, FvH4_3g22690, FvH4_3g22710, FvH4_3g23390, FvH4_3g23400, FvH4_3g24880, FvH4_3g24920, FvH4_3g25890, FvH4_3g26340,
FvH4_3g26390, FvH4_3g27720, FvH4_3g29040, FvH4_3g32020, FvH4_3g32340, FvH4_3g32510, FvH4_3g32531, FvH4_3g32990, FvH4_3g33320, FvH4_3g33450, FvH4_3g33480, FvH4_3g34630, FvH4_3g34900, FvH4_3g35650, FvH4_3g35800, FvH4_3g35930, FvH4_3g36860, FvH4_3g38470, FvH4_3g38800, FvH4_3g39090, FvH4_3g39330, FvH4_3g39370, FvH4_3g39860, FvH4_3g39980, FvH4_3g39990,
FvH4_3g40020, FvH4_3g40031, FvH4_3g40040, FvH4_3g40660, FvH4_3g40820, FvH4_3g40851, FvH4_3g41370, FvH4_3g41701, FvH4_3g42042, FvH4_3g42300, FvH4_3g42321, FvH4_3g42460, FvH4_3g42950, FvH4_3g44521, FvH4_3g44811, FvH4_3g45161, FvH4_3g45321, FvH4_3g45930, FvH4_4g01981, FvH4_4g03440, FvH4_4g03720, FvH4_4g04631, FvH4_4g06660, FvH4_4g09580, FvH4_4g09590,
FvH4_4g09850, FvH4_4g10900, FvH4_4g11130, FvH4_4g13100, FvH4_4g13830, FvH4_4g14240, FvH4_4g14510, FvH4_4g14790, FvH4_4g15710, FvH4_4g16660, FvH4_4g17000, FvH4_4g17393, FvH4_4g17732, FvH4_4g18630, FvH4_4g19560, FvH4_4g20690, FvH4_4g20760, FvH4_4g22300, FvH4_4g24030, FvH4_4g24300, FvH4_4g24880, FvH4_4g24910, FvH4_4g25370, FvH4_4g26560, FvH4_4g28670,
FvH4_4g28940, FvH4_4g30433, FvH4_4g31250, FvH4_4g31340, FvH4_4g31500, FvH4_4g31740, FvH4_4g32130, FvH4_4g32300, FvH4_4g32891, FvH4_4g33190, FvH4_4g33530, FvH4_4g33750, FvH4_4g34620, FvH4_4g34840, FvH4_4g36690, FvH4_5g01740, FvH4_5g02750, FvH4_5g02880, FvH4_5g03250, FvH4_5g03751, FvH4_5g03910, FvH4_5g04010, FvH4_5g04860, FvH4_5g05040, FvH4_5g05060,
FvH4_5g05140, FvH4_5g05440, FvH4_5g06620, FvH4_5g06740, FvH4_5g07270, FvH4_5g08320, FvH4_5g08560, FvH4_5g08570, FvH4_5g08600, FvH4_5g08960, FvH4_5g09050, FvH4_5g10181, FvH4_5g11670, FvH4_5g11823, FvH4_5g11830, FvH4_5g14620, FvH4_5g14930, FvH4_5g15330, FvH4_5g16160, FvH4_5g16220, FvH4_5g16420, FvH4_5g16700, FvH4_5g17730, FvH4_5g18350, FvH4_5g19660,
FvH4_5g19691, FvH4_5g19701, FvH4_5g19702, FvH4_5g20811, FvH4_5g21710, FvH4_5g22340, FvH4_5g22380, FvH4_5g22570, FvH4_5g22580, FvH4_5g22600, FvH4_5g25630, FvH4_5g25720, FvH4_5g27040, FvH4_5g29050, FvH4_5g29420, FvH4_5g29550, FvH4_5g30320, FvH4_5g33720, FvH4_5g34290, FvH4_5g34420, FvH4_5g35830, FvH4_5g36230, FvH4_5g36252, FvH4_5g36830, FvH4_5g36840,
FvH4_5g37750, FvH4_5g38170, FvH4_5g38210, FvH4_5g39400, FvH4_6g00130, FvH4_6g01250, FvH4_6g05450, FvH4_6g06620, FvH4_6g06880, FvH4_6g09350, FvH4_6g09540, FvH4_6g09940, FvH4_6g10500, FvH4_6g10930, FvH4_6g11010, FvH4_6g11510, FvH4_6g13340, FvH4_6g13990, FvH4_6g14030, FvH4_6g14040, FvH4_6g14790, FvH4_6g14900, FvH4_6g14972, FvH4_6g14980, FvH4_6g14991,
FvH4_6g14993, FvH4_6g15270, FvH4_6g15622, FvH4_6g15632, FvH4_6g15650, FvH4_6g15720, FvH4_6g15750, FvH4_6g15950, FvH4_6g16570, FvH4_6g17171, FvH4_6g17370, FvH4_6g18170, FvH4_6g18580, FvH4_6g18890, FvH4_6g19850, FvH4_6g19961, FvH4_6g20390, FvH4_6g20400, FvH4_6g20630, FvH4_6g21361, FvH4_6g21930, FvH4_6g22060, FvH4_6g26170, FvH4_6g26490, FvH4_6g27024,
FvH4_6g27280, FvH4_6g27880, FvH4_6g27960, FvH4_6g29040, FvH4_6g30890, FvH4_6g33181, FvH4_6g33740, FvH4_6g34790, FvH4_6g35700, FvH4_6g35920, FvH4_6g35980, FvH4_6g37110, FvH4_6g39180, FvH4_6g39910, FvH4_6g40000, FvH4_6g40002, FvH4_6g40030, FvH4_6g40070, FvH4_6g40120, FvH4_6g42200, FvH4_6g43170, FvH4_6g46160, FvH4_6g47020, FvH4_6g47390, FvH4_6g47430,
FvH4_6g47511, FvH4_6g48470, FvH4_6g48910, FvH4_6g49800, FvH4_6g50090, FvH4_6g50460, FvH4_6g51970, FvH4_6g53910, FvH4_7g00150, FvH4_7g00970, FvH4_7g01050, FvH4_7g02490, FvH4_7g02520, FvH4_7g02750, FvH4_7g04420, FvH4_7g05260, FvH4_7g05950, FvH4_7g07160, FvH4_7g07220, FvH4_7g08000, FvH4_7g08860, FvH4_7g08973, FvH4_7g09411, FvH4_7g09510, FvH4_7g09840,
FvH4_7g10000, FvH4_7g12780, FvH4_7g12820, FvH4_7g13140, FvH4_7g13390, FvH4_7g14191, FvH4_7g14420, FvH4_7g14730, FvH4_7g14900, FvH4_7g15730, FvH4_7g15752, FvH4_7g15850, FvH4_7g15970, FvH4_7g16630, FvH4_7g17110, FvH4_7g18840, FvH4_7g18841, FvH4_7g19970, FvH4_7g20420, FvH4_7g22080, FvH4_7g22850, FvH4_7g23081, FvH4_7g23550, FvH4_7g24750, FvH4_7g25410,
FvH4_7g25521, FvH4_7g25790, FvH4_7g27570, FvH4_7g29140, FvH4_7g29890, FvH4_7g30600, FvH4_7g30920, FvH4_7g31590, FvH4_7g32250, FvH4_7g32350, FvH4_7g33400

Deconjugation (56):
FvH4_3g33710 FvH4_2g36890 FvH4_6g54451 FvH4_7g10110 FvH4_6g22905 FvH4_4g33290 FvH4_2g41240 FvH4_1g29170 FvH4_7g18921 FvH4_7g06300 FvH4_3g26930 FvH4_1g02230 FvH4_2g14201 FvH4_3g22670 FvH4_4g33330 FvH4_4g22670 FvH4_7g02050 FvH4_3g25530 FvH4_6g21220 FvH4_4g34560 FvH4_5g19860 FvH4_5g29770 FvH4_3g41360 FvH4_1g23260 FvH4_4g16490
FvH4_2g30650 FvH4_5g07530 FvH4_5g35390 FvH4_3g26140 FvH4_5g10610 FvH4_6g20680 FvH4_3g16820 FvH4_1g14572 FvH4_7g13330 FvH4_1g20720 FvH4_4g27570 FvH4_2g11700 FvH4_6g52990 FvH4_2g40000 FvH4_5g19870 FvH4_4g37251 FvH4_5g35500 FvH4_3g25610 FvH4_1g01010 FvH4_6g48790 FvH4_2g35301 FvH4_6g12151 FvH4_3g31490 FvH4_6g39711 FvH4_2g37100
FvH4_4g24091 FvH4_6g32980 FvH4_6g12160 FvH4_6g16161 FvH4_5g06990 FvH4_4g18241

Membrane-associated degradation (41):
FvH4_6g03130, FvH4_6g42560, FvH4_3g01390, FvH4_1g10501, FvH4_4g17680, FvH4_3g42010, FvH4_2g09210, FvH4_2g24580, FvH4_2g08030, FvH4_4g29870, FvH4_2g10540, FvH4_3g26270, FvH4_2g16610, FvH4_6g52650, FvH4_1g02000, FvH4_7g27031, FvH4_2g24080, FvH4_1g06480, FvH4_6g47550, FvH4_5g23750, FvH4_4g27550, FvH4_2g31390, FvH4_3g35650, FvH4_6g16220, FvH4_3g25920,
FvH4_4g22670, FvH4_5g11270, FvH4_5g23530, FvH4_5g05770, FvH4_7g33880, FvH4_3g02350, FvH4_2g20120, FvH4_6g28060, FvH4_5g19370, FvH4_6g45190, FvH4_2g06940, FvH4_4g07340, FvH4_7g22080, FvH4_3g36770, FvH4_5g17420, FvH4_2g07260

26S (51):
FvH4_4g30750, FvH4_3g12361, FvH4_2g39570, FvH4_3g25540, FvH4_5g11650, FvH4_2g27460, FvH4_7g09770, FvH4_4g24020, FvH4_4g06040, FvH4_2g09670, FvH4_6g35040, FvH4_6g26640, FvH4_6g12740, FvH4_4g15960, FvH4_6g06600, FvH4_7g24080, FvH4_7g08240, FvH4_1g23340, FvH4_7g11920, FvH4_5g23670, FvH4_2g34751, FvH4_2g19750, FvH4_7g10810, FvH4_1g11520, FvH4_2g08370,
FvH4_3g41880, FvH4_2g36480, FvH4_2g34670, FvH4_2g15510, FvH4_2g26060, FvH4_3g42030, FvH4_3g33020, FvH4_5g23350, FvH4_3g12370, FvH4_7g08790, FvH4_1g03980, FvH4_1g11620, FvH4_4g00680, FvH4_2g09690, FvH4_6g36060, FvH4_3g40850, FvH4_6g11900, FvH4_3g38770, FvH4_6g31620, FvH4_2g01440, FvH4_6g52030, FvH4_3g13020, FvH4_4g10740, FvH4_7g03250, FvH4_5g27840,
FvH4_4g14560

MapMan bin: Protein homeostasis > ubiquitin-proteasome system
Identifier: 19.2
Parent bin: Protein homeostasis
Child terms with annotated genes: Protein homeostasis > ubiquitin-proteasome system > N-degron pathways (30); Protein homeostasis > ubiquitin-proteasome system > ubiquitin-fold protein conjugation (486); Protein homeostasis > ubiquitin-proteasome system > ubiquitin-fold protein deconjugation (56); Protein homeostasis > ubiquitin-proteasome system > membrane-associated protein degradation (41); Protein homeostasis > ubiquitin-proteasome system > 26S proteasome (51)
